Heme O biosynthesis in Motilibacter rhizosphaerae

Class: Porphyrin-containing compound metabolism. Proteins placed by automatic annotation (unreviewed entries).

Sub-pathway: heme O from protoheme
Step 1 of 1: heme o synthase (EC 2.5.1.141). Genes: ctaB (EV189_3204, A0A4Q7NG77)
  heme b + (2E,6E)-farnesyl diphosphate + H2O = Fe(II)-heme o + diphosphate [RHEA:28070]
